Phosphatidylglycerol biosynthesis in Pseudooceanicola nitratireducens

Class: Phospholipid metabolism. Proteins placed by automatic annotation (unreviewed entries).

Sub-pathway: phosphatidylglycerol from CDP-diacylglycerol
Step 2 of 2: phosphatidylglycerophosphatase (EC 3.1.3.27). Genes: SAMN05421762_1961 (A0A1I1LQL2)
  a 1,2-diacyl-sn-glycero-3-phospho-(1'-sn-glycero-3'-phosphate) + H2O = a 1,2-diacyl-sn-glycero-3-phospho-(1'-sn-glycerol) + phosphate [RHEA:33751]
